Cell wall organisation > lignin > monolignol biosynthesis > Cyt-P450 hydroxylase electron supply > NADPH:cytochrome P450 reductase (CPR)
Citrus clementina, MapMan bin assignment (PLAZA 5.0)

Identifier: 21.6.1.10.1
Parent bin: Cell wall organisation > lignin > monolignol biosynthesis > Cyt-P450 hydroxylase electron supply

Genes assigned to this bin (2):
- LOC18041216 (NADPH--cytochrome P450 reductase)
- LOC18055638 (NADPH--cytochrome P450 reductase)
